Regulon: ONIVA06G29810 targets
Species: Oryza nivara
Database: PlantRegMap
Method: promoter scan with the factor's binding motif, no further support

Genes with the motif in their promoter (180):
ONIVA07G13600, ONIVA07G21090, EPlONIG00000001333, ONIVA04G05960, ONIVA05G04080, ONIVA05G16460, ONIVA03G15830, ONIVA01G46740, ONIVA08G26300, ONIVA05G11660, ONIVA08G12840, ONIVA02G17050, ONIVA02G18540, ONIVA06G30400, ONIVA01G40980, ONIVA07G16100, ONIVA05G11130, ONIVA07G18720, ONIVA04G26320, ONIVA07G27200, ONIVA02G22750, ONIVA11G19480, ONIVA11G05850, ONIVA04G14260, ONIVA03G05770,
ONIVA03G37400, ONIVA03G01520, ONIVA07G00850, ONIVA01G01480, ONIVA08G14120, ONIVA08G15020, ONIVA06G30800, ONIVA06G27410, ONIVA08G05570, ONIVA11G07700, ONIVA10G21900, ONIVA02G03810, ONIVA03G15090, ONIVA12G03370, ONIVA08G11860, ONIVA02G03380, ONIVA03G43230, ONIVA03G16150, ONIVA05G04040, ONIVA05G03330, ONIVA01G24510, ONIVA02G23480, ONIVA05G26440, ONIVA05G14830, ONIVA08G08980,
ONIVA01G21570, ONIVA01G19540, ONIVA05G29410, ONIVA01G08420, ONIVA08G07910, ONIVA11G05060, ONIVA10G00450, ONIVA05G19060, ONIVA08G07540, ONIVA06G14020, ONIVA04G11750, ONIVA11G18630, ONIVA02G22740, ONIVA11G07550, ONIVA01G13100, ONIVA03G36010, ONIVA01G43510, ONIVA11G20490, ONIVA11G12520, ONIVA05G00650, ONIVA05G11020, ONIVA04G09310, ONIVA03G25200, ONIVA08G09140, EPlONIG00000000600,
ONIVA06G19190, ONIVA02G25040, ONIVA01G35650, ONIVA06G01610, ONIVA01G25970, ONIVA10G04130, ONIVA08G24020, ONIVA02G28570, ONIVA06G26100, ONIVA08G11990, ONIVA08G02190, ONIVA07G04290, ONIVA08G24120, ONIVA06G05900, ONIVA06G06030, ONIVA10G03830, ONIVA01G47460, ONIVA06G23040, ONIVA05G15340, ONIVA01G23260, ONIVA01G46120, ONIVA01G25890, ONIVA04G22310, ONIVA03G00500, ONIVA05G02910,
ONIVA03G07130, ONIVA07G23830, ONIVA03G11830, ONIVA09G13220, ONIVA01G26370, ONIVA01G41920, ONIVA03G29940, ONIVA09G17930, ONIVA02G17880, ONIVA08G18340, ONIVA12G12310, ONIVA09G17540, ONIVA04G06470, ONIVA10G16320, ONIVA12G00100, ONIVA12G03790, ONIVA01G27230, ONIVA01G15830, ONIVA06G23880, ONIVA10G15490, ONIVA01G46200, ONIVA01G33830, ONIVA08G15940, ONIVA05G15800, ONIVA04G29230,
ONIVA01G00640, ONIVA05G19180, ONIVA05G29390, ONIVA01G12460, ONIVA09G19270, ONIVA03G16230, ONIVA10G03120, ONIVA10G13800, ONIVA02G40380, ONIVA01G45570, ONIVA02G12560, ONIVA09G17270, ONIVA08G15550, ONIVA01G47700, ONIVA11G19410, ONIVA07G10840, ONIVA05G03380, ONIVA01G47040, ONIVA04G17690, ONIVA08G26290, ONIVA04G14940, ONIVA06G27670, ONIVA02G17500, ONIVA03G32140, ONIVA03G05760,
ONIVA04G05540, ONIVA02G17460, ONIVA01G19080, ONIVA07G23340, ONIVA04G22580, ONIVA10G00470, ONIVA04G12690, ONIVA01G49360, ONIVA12G04230, ONIVA07G00930, ONIVA02G29950, ONIVA06G07860, ONIVA09G07840, ONIVA08G15010, ONIVA05G11650, ONIVA11G19380, ONIVA08G13950, ONIVA08G26790, ONIVA05G03990, ONIVA03G40790, ONIVA02G18340, ONIVA03G23050, ONIVA07G04590, ONIVA10G00440, ONIVA07G10830,
ONIVA04G11630, ONIVA08G11370, ONIVA07G03940, ONIVA02G20330, ONIVA03G39810
